# DNA damage response > homologous recombination repair (HR) > Smc5-Smc6 complex > NSE1-NSE3-NSE4 subcomplex

Organism: Ananas comosus
Source: MapMan bin assignment (PLAZA 5.0)

DNA damage response > homologous recombination repair (HR) > Smc5-Smc6 complex > NSE1-NSE3-NSE4 subcomplex > Kleisin-like bridging component NSE4 (1):
- LOC109724955 (non-structural maintenance of chromosomes element 4 homolog A)

DNA damage response > homologous recombination repair (HR) > Smc5-Smc6 complex > NSE1-NSE3-NSE4 subcomplex > ubiquitin ligase component NSE1 (1):
LOC109719833

DNA damage response > homologous recombination repair (HR) > Smc5-Smc6 complex > NSE1-NSE3-NSE4 subcomplex > component NSE3 (3):
Aco027873, Aco028234, LOC109725387

Identifier: 14.3.6.2
Parent bin: DNA damage response > homologous recombination repair (HR) > Smc5-Smc6 complex
Child terms with annotated genes: DNA damage response > homologous recombination repair (HR) > Smc5-Smc6 complex > NSE1-NSE3-NSE4 subcomplex > Kleisin-like bridging component NSE4 (1); DNA damage response > homologous recombination repair (HR) > Smc5-Smc6 complex > NSE1-NSE3-NSE4 subcomplex > ubiquitin ligase component NSE1 (1); DNA damage response > homologous recombination repair (HR) > Smc5-Smc6 complex > NSE1-NSE3-NSE4 subcomplex > component NSE3 (3)
